Lysine degradation in Gordonibacter massiliensis (ex Traore et al. 2017)
Subsystem of 1841863.17 (emmamglass/ProbioticsAndWomensHealth), a genome-scale metabolic model of Gordonibacter massiliensis (ex Traore et al. 2017). It holds 3 reactions and 2 genes.
The model file names no subsystems; reactions are grouped by the subsystem or pathway that their identifiers have in BiGG, VMH, KEGG or MetaCyc, so a group may be only a fragment of its pathway.
Identifiers like hlr:HALLA_03535 are KEGG genes, often of other species, which seem to stand in for this genome's matching genes.

- N6-Hydroxy-L-lysine + Acetyl-CoA => N6-Acetyl-N6-hydroxylysine + CoA in the cytosol. Acetyl-CoA:N6-hydroxy-L-lysine 6-acetyltransferase (EC 2.3.1.102), encoded by hlr:HALLA_03535.
- 2,5-Diaminohexanoate + H2O + NAD <=> 2-Amino-5-oxohexanoate + NADH + NH3 + H+ in the cytosol. 2,5-Diaminohexanoate:NAD+ oxidoreductase (deaminating) (EC 1.4.1.12), encoded by cbol:CGC65_17860.
- H2O + NADP + 2,5-Diaminohexanoate <=> NADPH + NH3 + H+ + 2-Amino-5-oxohexanoate in the cytosol. 2,5-Diaminohexanoate:NADP+ oxidoreductase (deaminating) (EC 1.4.1.12), encoded by cbol:CGC65_17860.